Organism: Phoenix dactylifera

Inferred computationally, by protein orthology, from the curated rice pathway; names of forms and residue numbers follow that pathway's proteins.

Steps:

Step 1: homogalacturonan + UDP-xyl => xylogalacturonan + UDP
homogalacturonan + UDP-Xyl → xylogalacturonan + UDP
Location: Golgi lumen
Catalyst: Homologues of XGD like (LOC_Os07g09050), UDP-xylosyltransferase activity
Where:
  UDP-Xyl = UDP-alpha-D-xylose(2-)
  Homologues of XGD like (LOC_Os07g09050) = any of PDK_30s1151141g004, PDK_30s860721g001, PDK_30s671041g003, PDK_30s671741g001, PDK_30s928781g001, PDK_30s771201g003

Genes (6): PDK_30s1151141g004, PDK_30s671041g003, PDK_30s671741g001, PDK_30s771201g003, PDK_30s860721g001, PDK_30s928781g001

These steps make up the pathway: Xylogalacturonan biosynthesis
Plant Reactome R-PDA-5655010; GO: xylogalacturonan metabolic process (GO:0010398)

Parent pathway: Carbohydrate metabolism